One subsystem of EMBL GEMs Verminephrobacter eiseniae EF01 2, a genome-scale metabolic model of Verminephrobacter eiseniae EF01 2: 3 reactions and 2 genes.
The model file names no subsystems; reactions are grouped by the subsystem or pathway that their identifiers have in BiGG, VMH, KEGG or MetaCyc, so a group may be only a fragment of its pathway.

- 5,6-dihydrouracil + H2O => H+ + N-Carbamoyl-beta-alanine in the cytosol. Dihydropyrimidinase (5,6-dihydrouracil) (EC 3.5.2.2), no gene assigned.
- 2 H+ + H2O + N-Carbamoyl-beta-alanine => Beta-Alanine + CO2 + Ammonium in the cytosol. B-ureidopropionase (EC 3.5.1.6), encoded by WP_041951094.1.
- 5,6-dihydrouracil + NADP+ <=> H+ + NADPH + Uracil in the cytosol. Dihydrouracil dehydrogenase (NADP) (EC 1.3.1.2), encoded by WP_011811843.1.

Subsystem: Pyrimidine catabolism